RNA processing > pre-mRNA splicing > spliceosome assembly and disassembly > RNA helicase activities > RNA helicase (Prp5)
Trochodendron aralioides, MapMan bin assignment (PLAZA 5.0)

Identifier: 16.2.7.1.2
Parent bin: RNA processing > pre-mRNA splicing > spliceosome assembly and disassembly > RNA helicase activities

Genes assigned to this bin (1):
- TAR381G1187
